Phytoene biosynthesis in Georgenia satyanarayanai

Class: Carotenoid biosynthesis. Proteins placed by automatic annotation (unreviewed entries).

Other members. Genes: SAMN05216184_102130 (A0A2Y9A451)
